One subsystem of Gut microbiome atlas model msp_0444, a genome-scale metabolic model of unclassified Ruminococcaceae (metagenomic species pangenome msp_0444): 14 reactions.
The model file names no subsystems; reactions are grouped by the subsystem or pathway that their identifiers have in BiGG, VMH, KEGG or MetaCyc, so a group may be only a fragment of its pathway.

1. D-Glucitol:NAD+ 2-oxidoreductase, EC 1.1.1.14, 1.1.1.15
   NAD + Sorbitol ⇌ NADH + H+ + D-Fructose  (cytosol)

2. Protein-N(pai)-phosphohistidine:sugar N(pai)-phosphotransferase, EC 2.7.1.69
   H+ + D-Fructose + Protein N-pros-phosphohistidine → D-fructose-1-phosphate + Protein histidine  (cytosol)

3. ATP:D-fructose-1-phosphate 6-phosphotransferase, EC 2.7.1.56
   ATP + D-fructose-1-phosphate → ADP + D-fructose-1,6-bisphosphate  (cytosol)

4. D-Fructose 1-phosphate D-glyceraldehyde-3-phosphate-lyase, EC 4.1.2.13
   D-fructose-1-phosphate → Glycerone-phosphate + D-Glyceraldehyde  (cytosol)

5. L-Fuculose-1-phosphate lactaldehyde-lyase, EC 4.1.2.17
   L-Fuculose1-phosphate ⇌ Glycerone-phosphate + L-Lactaldehyde  (cytosol)

6. ATP:D-glyceraldehyde 3-phosphotransferase, EC 2.7.1.28
   ATP + D-Glyceraldehyde → ADP + Glyceraldehyde3-phosphate  (cytosol)

7. ATP:D-fructose-6-phosphate 2-phosphotransferase, EC 2.7.1.105
   ATP + D-fructose-6-phosphate → ADP + D-Fructose 2,6-bisphosphate  (cytosol)

8. ATP:L-rhamnulose 1-phosphotransferase, EC 2.7.1.5
   ATP + L-Rhamnulose ⇌ ADP + L-Rhamnulose 1-phosphate  (cytosol)

9. L-Fucose ketol-isomerase, EC 5.3.1.25
   L-Fucose ⇌ L-Fuculose  (cytosol)

10. ATP:L-fuculose 1-phosphotransferase, EC 2.7.1.51
   ATP + L-Fuculose → ADP + L-Fuculose1-phosphate  (cytosol)

11. GDP-L-fucose:NADP+ 4-oxidoreductase (3,5-epimerizing), EC 1.1.1.271
   NADPH + H+ + GDP-4-dehydro-D-rhamnose → NADP + GDP-L-fucose  (cytosol)

12. Protein-N(pai)-phosphohistidine:sugar N(pai)-phosphotransferase, EC 2.7.1.69
   H+ + D-Mannose + Protein N-pros-phosphohistidine → D-mannose-6-phosphate + Protein histidine  (cytosol)

13. D-Mannose 6-phosphate 1,6-phosphomutase, EC 5.4.2.8
   D-mannose-6-phosphate ⇌ D-Mannose1-phosphate  (cytosol)

14. GTP:alpha-D-mannose-1-phosphate guanylyltransferase, EC 2.7.7.13
   GTP + D-Mannose1-phosphate ⇌ PPi + GDP-mannose  (cytosol)

Subsystem: Fructose and mannose metabolism